Pentose phosphate pathway in Paeniclostridium sordellii R32668
Subsystem of AGORA2 Paeniclostridium sordellii R32668, a genome-scale metabolic model of Paeniclostridium sordellii R32668, version 2.01. It holds 14 reactions and 15 genes.
Reactions are grouped by the subsystem they have in other AGORA2 strains.

1. Deoxyribokinase, EC 2.7.1.15
   ATP + 2-deoxy-D-ribose -> 2-deoxy-D-ribose 5-phosphate(2-) + ADP + H+  (cytoplasm)
   Genes: Paeniclostridium_sordellii_R32668__.RAST.CDS.1632 or Paeniclostridium_sordellii_R32668__.RAST.CDS.1284

2. 2-Deoxy-D-ribose-5-phosphate acetaldehyde-lyase, EC 4.1.2.4
   2-deoxy-D-ribose 5-phosphate(2-) <-> Acetaldehyde + Glyceraldehyde 3-phosphate  (cytoplasm)
   Genes: Paeniclostridium_sordellii_R32668__.RAST.CDS.1699 or Paeniclostridium_sordellii_R32668__.RAST.CDS.2493

3. 2-dehydro-3-deoxy-D-gluconate-6-phosphate, EC 4.1.2.14
   2-Dehydro-3-deoxy-D-gluconate 6-phosphate <-> Glyceraldehyde 3-phosphate + Pyruvate  (cytoplasm)
   Genes: Paeniclostridium_sordellii_R32668__.RAST.CDS.1407 and Paeniclostridium_sordellii_R32668__.RAST.CDS.1407

4. Transaldolase, EC 2.2.1.2
   Glyceraldehyde 3-phosphate + Sedoheptulose 7-phosphate <-> D-Erythrose 4-phosphate + D-Fructose 6-phosphate  (cytoplasm)
   Genes: Paeniclostridium_sordellii_R32668__.RAST.CDS.1696 or Paeniclostridium_sordellii_R32668__.RAST.CDS.3423

5. Sedoheptulose 1,7-bisphosphate D-glyceraldehyde-3-phosphate-lyase, EC 4.1.2.13
   Sedoheptulose 1,7-bisphosphate <-> Dihydroxyacetone phosphate + D-Erythrose 4-phosphate  (cytoplasm)
   Genes: Paeniclostridium_sordellii_R32668__.RAST.CDS.3127

6. Transketolase, EC 2.2.1.1
   D-Erythrose 4-phosphate + D-xylulose 5-phosphate(2-) <-> D-Fructose 6-phosphate + Glyceraldehyde 3-phosphate  (cytoplasm)
   Genes: Paeniclostridium_sordellii_R32668__.RAST.CDS.3394 or Paeniclostridium_sordellii_R32668__.RAST.CDS.3395

7. Transketolase, EC 2.2.1.1
   alpha-D-Ribose 5-phosphate + D-xylulose 5-phosphate(2-) <-> Glyceraldehyde 3-phosphate + Sedoheptulose 7-phosphate  (cytoplasm)
   Genes: Paeniclostridium_sordellii_R32668__.RAST.CDS.3394 or Paeniclostridium_sordellii_R32668__.RAST.CDS.3395

8. ATPSedoheptulose 7-phosphate 1-phosphotransferase, EC 2.7.1.11
   ATP + Sedoheptulose 7-phosphate -> ADP + H+ + Sedoheptulose 1,7-bisphosphate  (cytoplasm)
   Genes: Paeniclostridium_sordellii_R32668__.RAST.CDS.2969

9. 2-Deoxy-D-Ribose 1-Phosphate 1, 5-Phosphomutase Ec:5.4.2.7
   2-Deoxy-D-ribose 1-phosphate <-> 2-deoxy-D-ribose 5-phosphate(2-)  (cytoplasm)
   Genes: Paeniclostridium_sordellii_R32668__.RAST.CDS.2619

10. Phosphopentomutase, EC 5.4.2.-, 5.4.2.2, 5.4.2.7
   alpha-D-Ribose 1-phosphate <-> alpha-D-Ribose 5-phosphate  (cytoplasm)
   Genes: Paeniclostridium_sordellii_R32668__.RAST.CDS.2619

11. Phosphoribosylpyrophosphate Synthetase, EC 2.7.6.1
   ATP + alpha-D-Ribose 5-phosphate <-> AMP + H+ + 5-Phospho-alpha-D-ribose 1-diphosphate  (cytoplasm)
   Genes: Paeniclostridium_sordellii_R32668__.RAST.CDS.3451

12. Ribose-5-Phosphate Isomerase, EC 5.3.1.6
   alpha-D-Ribose 5-phosphate <-> D-ribulose 5-phosphate(2-)  (cytoplasm)
   Genes: Paeniclostridium_sordellii_R32668__.RAST.CDS.3413

13. Ribulose 5-Phosphate 3-Epimerase, EC 5.1.3.1
   D-ribulose 5-phosphate(2-) <-> D-xylulose 5-phosphate(2-)  (cytoplasm)
   Genes: Paeniclostridium_sordellii_R32668__.RAST.CDS.2567

14. Ribokinase, EC 2.7.1.15
   ATP + D-ribose -> ADP + H+ + alpha-D-Ribose 5-phosphate  (cytoplasm)
   Genes: Paeniclostridium_sordellii_R32668__.RAST.CDS.1632 or Paeniclostridium_sordellii_R32668__.RAST.CDS.1284

Genes: Paeniclostridium_sordellii_R32668__.RAST.CDS.1632, Paeniclostridium_sordellii_R32668__.RAST.CDS.1284, Paeniclostridium_sordellii_R32668__.RAST.CDS.1699, Paeniclostridium_sordellii_R32668__.RAST.CDS.2493, Paeniclostridium_sordellii_R32668__.RAST.CDS.1407, Paeniclostridium_sordellii_R32668__.RAST.CDS.3127, Paeniclostridium_sordellii_R32668__.RAST.CDS.2969, Paeniclostridium_sordellii_R32668__.RAST.CDS.2619, Paeniclostridium_sordellii_R32668__.RAST.CDS.3451, Paeniclostridium_sordellii_R32668__.RAST.CDS.2567, Paeniclostridium_sordellii_R32668__.RAST.CDS.3413, Paeniclostridium_sordellii_R32668__.RAST.CDS.1696, Paeniclostridium_sordellii_R32668__.RAST.CDS.3423, Paeniclostridium_sordellii_R32668__.RAST.CDS.3394, Paeniclostridium_sordellii_R32668__.RAST.CDS.3395